Organism: Barnesiella viscericola DSM 18177 C46, genome GCF_000512915.1 (Bacteroidota); 2 of 2 orthologous groups of one pathway present.

- AsnA, Asparagine synthetase A (COG2502; EC 6.3.1.1): BARVI_RS10880 (WP_025279271.1, 344 aa)
  L-aspartate + NH4(+) + ATP = L-asparagine + AMP + diphosphate + H(+)
- AsnB, Asparagine synthetase B (glutamine-hydrolyzing) (COG0367; EC 6.3.5.4): BARVI_RS00305 (WP_025277295.1, 561 aa), BARVI_RS08000 (WP_025278733.1, 562 aa)
  L-aspartate + L-glutamine + ATP + H2O = L-asparagine + L-glutamate + AMP + diphosphate + H(+)

Pathway or system: Asparagine biosynthesis.
